Organism: Sus scrofa

Inferred computationally, by protein orthology, from the curated human pathway; names of forms and residue numbers follow that pathway's proteins.

Steps, following the curated links (steps without a link are placed after those that make their inputs):

Step 1. TMLHE dimer dioxygenates TMLYS and 2OG to form HTMLYS and SUCCA
O2 + 2OG + TMLYS => SUCCA + HTMLYS + CO2
Takes place in: mitochondrial matrix
Catalysed by: TMLHE:AscH-:Fe2+ dimer, trimethyllysine dioxygenase activity (active unit: TMLHE) (EC 1.14.11.8)
Where:
  2OG = 2-oxoglutarate(2-)
  TMLYS = N(6),N(6),N(6)-trimethyl-L-lysine zwitterion
  SUCCA = succinate(2-)
  HTMLYS = (3S)-3-hydroxy-N(6),N(6),N(6)-trimethyl-L-lysine(1+)
  TMLHE:AscH-:Fe2+ dimer = complex of 2 TMLHE:AscH-:Fe2+
  TMLHE:AscH-:Fe2+ = complex of AscH-, Fe2+, TMLHE
  AscH- = L-ascorbate
References, PMID: 15754339, 11431483

Step 2. SHMT1 tetramer cleaves HTMLYS to yield TEABL and Gly
HTMLYS => L-glycine + TEABL
Takes place in: cytosol
Catalysed by: SHMT1 tetramer, aldehyde-lyase activity (active unit: PXLP-SHMT1) (EC 4.1.2)
Where:
  L-glycine = glycine zwitterion
  TEABL = 4-trimethylammoniobutanal
  SHMT1 tetramer = complex of 4 PXLP-SHMT1
  PXLP-SHMT1: with N6-pyridoxal phosphate-L-lysine at 257
References, PMID: 6795186, 3110140, 11802770
Next: step 3

Step 3. ALDH9A1 tetramer dehydrogenates TEABL to form TEABT
NAD + H2O + TEABL => TEABT + 2 H+ + NADH
Takes place in: cytosol
Catalysed by: ALDH9A1 tetramer, 4-trimethylammoniobutyraldehyde dehydrogenase (NAD+) activity (active unit: ALDH9A1) (EC 1.2.1.47)
Where:
  TEABT = 4-(trimethylammonio)butanoate
  ALDH9A1 tetramer = complex of 4 ALDH9A1
References, PMID: 2925663, 10702312, 30914451
Next: step 4

Step 4. BBOX1:AscH-:Fe2+ dimer dioxygenates TEABT and 2OG to form CAR and SUCCA
TEABT + O2 + 2OG => SUCCA + CAR + CO2
Takes place in: cytosol
Catalysed by: BBOX1:AscH-:Fe2+ dimer, gamma-butyrobetaine dioxygenase activity (active unit: BBOX1) (EC 1.14.11.1)
Where:
  CAR = (R)-carnitine
  BBOX1:AscH-:Fe2+ dimer = complex of 2 BBOX1:AscH-:Fe2+
  BBOX1:AscH-:Fe2+ = complex of BBOX1, AscH-, Fe2+
References, PMID: 6497835, 20599753, 9753662

Members (4): ALDH9A1, BBOX1, SHMT1, TMLHE

Pathway: Carnitine synthesis
Reactome R-SSC-71262; GO: carnitine biosynthetic process (GO:0045329)

Parent pathway: Amino acid and derivative metabolism

References, PMID: 9706223, 6361812, 6770910, 11802770